Organism: Chara braunii
Source: MapMan bin assignment (PLAZA 5.0)

Genes assigned to this bin (2):
- CBR_g8396
- CBR_g8395

MapMan bin: Cell cycle organisation > DNA replication > elongation > DNA polymerase epsilon complex > catalytic component POL2/POLE1
Identifier: 13.2.3.3.1
Parent bin: Cell cycle organisation > DNA replication > elongation > DNA polymerase epsilon complex
